Pathway: Tyrosine metabolism - Falco rusticolus (gyrfalcon)
KEGG pathway frs00350
Organism: Falco rusticolus (gyrfalcon) (Eukaryotes > Animals > Birds > Falconiformes)
The steps and any description are KEGG's general ones. This genome's genes are matched to them by orthology.
Only part of this genome's gene assignments is listed here.
Class: Metabolism > Amino acid metabolism

[Thyroid hormone biosynthesis, tyrosine => triiodothyronine/thyroxine (module M00043, complete in this genome)]
1) L-Tyrosine => 3-Iodo-L-tyrosine. Hydroiodic acid + 3-Iodo-L-tyrosine <=> Iodine + L-Tyrosine (R03539, EC 1.11.1.8). Catalysed by thyroid peroxidase: TPO (119150051).
2) 3-Iodo-L-tyrosine => 3,5-Diiodo-L-tyrosine. Hydroiodic acid + 3,5-Diiodo-L-tyrosine <=> 3-Iodo-L-tyrosine + Iodine (R03973, EC 1.11.1.8). Catalysed by thyroid peroxidase: TPO.
3) 3,5-Diiodo-L-tyrosine => Triiodothyronine. 3-Iodo-L-tyrosine + 3,5-Diiodo-L-tyrosine + Hydrogen peroxide <=> Triiodothyronine + Dehydroalanine + 2 H2O (R03953, EC 1.11.1.8). Catalysed by thyroid peroxidase: TPO.
4) From the product of step 2: 3,5-Diiodo-L-tyrosine => Thyroxine. 2 3,5-Diiodo-L-tyrosine + Hydrogen peroxide <=> Thyroxine + Dehydroalanine + 2 H2O (R03208, EC 1.11.1.8). Catalysed by thyroid peroxidase: TPO.

[Catecholamine biosynthesis, tyrosine => dopamine => noradrenaline => adrenaline (module M00042, complete in this genome)]
1) L-Tyrosine => 3,4-Dihydroxy-L-phenylalanine. L-Tyrosine + Oxygen <=> 3,4-Dihydroxy-L-phenylalanine + H2O (R00731, EC 1.14.18.1). Catalysed by tyrosinase: TYR (119143321).
2) 3,4-Dihydroxy-L-phenylalanine => Dopamine. 3,4-Dihydroxy-L-phenylalanine <=> Dopamine + CO2 (R02080, EC 4.1.1.28). Catalysed by aromatic-L-amino-acid/L-tryptophan decarboxylase: DDC (119144494).
3) Dopamine => L-Noradrenaline. Dopamine + 2 Ascorbate + Oxygen <=> L-Noradrenaline + 2 Monodehydroascorbate + H2O (R02535, EC 1.14.17.1). Catalysed by dopamine beta-monooxygenase: DBH (119153094).
4) L-Noradrenaline => L-Adrenaline. S-Adenosyl-L-methionine + L-Noradrenaline <=> S-Adenosyl-L-homocysteine + L-Adrenaline (R02533, EC 2.1.1.28). Catalysed by phenylethanolamine N-methyltransferase: PNMT (119158869).

[Tyrosine degradation, tyrosine => homogentisate (module M00044, partly present)]
1) L-Tyrosine => 3-(4-Hydroxyphenyl)pyruvate. L-Tyrosine + 2-Oxoglutarate <=> 3-(4-Hydroxyphenyl)pyruvate + L-Glutamate (R00734, EC 2.6.1.1, 2.6.1.5). Catalysed by tyrosine aminotransferase: TAT (119157596); aspartate aminotransferase, mitochondrial: GOT2 (119157735). Alternatively: L-Tyrosine + H2O + Oxygen <=> 3-(4-Hydroxyphenyl)pyruvate + Ammonia + Hydrogen peroxide (R00729, EC 1.4.3.2). Catalysed by L-amino-acid oxidase: IL4I1 (119140585).
2) 3-(4-Hydroxyphenyl)pyruvate => Homogentisate. Reaction R02521.
3) Homogentisate => 4-Maleylacetoacetate. Homogentisate + Oxygen <=> 4-Maleylacetoacetate (R02519, EC 1.13.11.5). Catalysed by homogentisate 1,2-dioxygenase: HGD (119148333).
4) 4-Maleylacetoacetate <=> 4-Fumarylacetoacetate (R03181, EC 5.2.1.2). Catalysed by maleylacetoacetate isomerase: GSTZ1 (119150967).
5) 4-Fumarylacetoacetate => Acetoacetate + Fumarate. Acetoacetate + Fumarate <=> 4-Fumarylacetoacetate + H2O (R01364, EC 3.7.1.2). Catalysed by fumarylacetoacetase: FAH (119151109).

[Further reactions]
- 3,4-Dihydroxyphenylacetate => Homovanillate. S-Adenosyl-L-methionine + 3,4-Dihydroxyphenylacetate <=> S-Adenosyl-L-homocysteine + Homovanillate (R03304, EC 2.1.1.6). Catalysed by catechol O-methyltransferase: COMT (119142705), 119143401.
- L-Dopachrome <=> 5,6-Dihydroxyindole-2-carboxylate (R03673, EC 5.3.3.12). Catalysed by dopachrome tautomerase: DCT (119143899).
- 5,6-Dihydroxyindole-2-carboxylate => 5,6-Indolequinone-2-carboxylic acid. 2 5,6-Dihydroxyindole-2-carboxylate + Oxygen <=> 2 5,6-Indolequinone-2-carboxylic acid + 2 H2O (R08965, EC 1.14.18.-). Catalysed by tyrosinase-related protein 1: TYRP1 (119141367).
- 5,6-Dihydroxyindole => Indole-5,6-quinone. 2 5,6-Dihydroxyindole + Oxygen <=> 2 Indole-5,6-quinone + 2 H2O (R04884, EC 1.14.18.1). Catalysed by tyrosinase: TYR.
- L-Tyrosine => Tyramine. L-Tyrosine <=> Tyramine + CO2 (R00736, EC 4.1.1.28). Catalysed by aromatic-L-amino-acid/L-tryptophan decarboxylase: DDC.
- Tyramine => 4-Hydroxyphenylacetaldehyde. Tyramine + H2O + Oxygen <=> 4-Hydroxyphenylacetaldehyde + Ammonia + Hydrogen peroxide (R02382, EC 1.4.3.21). Catalysed by primary-amine oxidase: 119158752, AOC2 (119158754).
- 3-Fumarylpyruvate => Pyruvate + Fumarate. 3-Fumarylpyruvate + H2O <=> Fumarate + Pyruvate (R01085, EC 3.7.1.5). Catalysed by acylpyruvate hydrolase: FAHD1 (119146293).
- Gentisate aldehyde => 2,5-Dihydroxybenzoate. 2,5-Dihydroxybenzoate + Hydrogen peroxide <=> Gentisate aldehyde + Oxygen + H2O (R02657, EC 1.2.3.1). Catalysed by aldehyde oxidase: AOX1 (119152784).
- L-Tyrosine => Dopaquinone. 3,4-Dihydroxy-L-phenylalanine + L-Tyrosine + Oxygen <=> Dopaquinone + 3,4-Dihydroxy-L-phenylalanine + H2O (R02078, EC 1.14.18.1). Catalysed by tyrosinase: TYR.
- 3-(4-Hydroxyphenyl)pyruvate <=> 2-Hydroxy-3-(4-hydroxyphenyl)propenoate (R03342, EC 5.3.2.1). Catalysed by phenylpyruvate tautomerase: MIF (119141454).
- Dopamine => 3,4-Dihydroxyphenylacetaldehyde. Dopamine + H2O + Oxygen <=> 3,4-Dihydroxyphenylacetaldehyde + Ammonia + Hydrogen peroxide (R04300, EC 1.4.3.21). Catalysed by primary-amine oxidase: 119158752, AOC2.
- Dopamine => 3-Methoxytyramine. S-Adenosyl-L-methionine + Dopamine <=> S-Adenosyl-L-homocysteine + 3-Methoxytyramine (R04301, EC 2.1.1.6). Catalysed by catechol O-methyltransferase: COMT, 119143401.
- 3,4-Dihydroxymandelate <=> 3-Methoxy-4-hydroxymandelate. S-Adenosyl-L-methionine + 3,4-Dihydroxymandelate <=> S-Adenosyl-L-homocysteine + 3-Methoxy-4-hydroxymandelate (R04887, EC 2.1.1.6). Catalysed by catechol O-methyltransferase: COMT, 119143401.
- L-Noradrenaline => L-Normetanephrine. S-Adenosyl-L-methionine + L-Noradrenaline <=> S-Adenosyl-L-homocysteine + L-Normetanephrine (R02534, EC 2.1.1.6). Catalysed by catechol O-methyltransferase: COMT, 119143401.
- L-Adrenaline => L-Metanephrine. S-Adenosyl-L-methionine + L-Adrenaline <=> S-Adenosyl-L-homocysteine + L-Metanephrine (R02920, EC 2.1.1.6). Catalysed by catechol O-methyltransferase: COMT, 119143401.
- 3,4-Dihydroxyphenylethyleneglycol <=> 3,4-Dihydroxymandelaldehyde. 3,4-Dihydroxyphenylethyleneglycol + NAD+ <=> 3,4-Dihydroxymandelaldehyde + NADH + H+ (R04880, EC 1.1.1.1). Catalysed by S-(hydroxymethyl)glutathione dehydrogenase / alcohol dehydrogenase: 119144446.
- 3,4-Dihydroxyphenylethyleneglycol => 3-Methoxy-4-hydroxyphenylethyleneglycol. S-Adenosyl-L-methionine + 3,4-Dihydroxyphenylethyleneglycol <=> S-Adenosyl-L-homocysteine + 3-Methoxy-4-hydroxyphenylethyleneglycol (R04881, EC 2.1.1.6). Catalysed by catechol O-methyltransferase: COMT, 119143401.

[Modules complete in this genome]
- Thyroid hormone biosynthesis, tyrosine => triiodothyronine/thyroxine (M00043)
- Catecholamine biosynthesis, tyrosine => dopamine => noradrenaline => adrenaline (M00042)
